Fatty acid biosynthesis in Pseudoflavonifractor capillosus ATCC 29799

Class: Lipid metabolism. Proteins placed by automatic annotation (unreviewed entries).

Member: beta-ketoacyl-[acyl-carrier-protein] synthase III (EC 2.3.1.180). Genes: fabH (BACCAP_04356, A6P1I9)
  malonyl-[ACP] + acetyl-CoA + H(+) = 3-oxobutanoyl-[ACP] + CO2 + CoA [RHEA:12080]
Member: 3-oxoacyl-[acyl-carrier-protein] reductase (EC 1.1.1.100). Genes: fabG (BACCAP_04353, A6P1I6)
  a (3R)-hydroxyacyl-[ACP] + NADP(+) = a 3-oxoacyl-[ACP] + NADPH + H(+) [RHEA:17397]
Member: beta-ketoacyl-[acyl-carrier-protein] synthase I (EC 2.3.1.41); beta-ketoacyl-[acyl-carrier-protein] synthase II (EC 2.3.1.179). Genes: fabF (BACCAP_04352, A6P1I5)
  a fatty acyl-[ACP] + malonyl-[ACP] + H(+) = a 3-oxoacyl-[ACP] + holo-[ACP] + CO2 [RHEA:22836]
  (9Z)-hexadecenoyl-[ACP] + malonyl-[ACP] + H(+) = 3-oxo-(11Z)-octadecenoyl-[ACP] + holo-[ACP] + CO2 [RHEA:55040]
Other members. Genes: accB (BACCAP_04360, A6P1J3), acpP (BACCAP_04361, A6P1J4), acpP (BACCAP_04653, A6P2C3)
